dTDP-L-rhamnose biosynthesis

Organism: Physcomitrella patens
Source: MossCyc enzyme list, placed on PMN pathways by enzyme name (computationally predicted pathway/genome database)

Steps:
1. D-glucopyranose 6-phosphate <=> α-D-glucopyranose 1-phosphate (EC 5.4.2.2; PHOSPHOGLUCMUT-RXN)
   enzyme: phosphoglucomutase, encoded by Pp3c20_2120, Pp3c25_10350, Pp3c16_20760, Pp3c9_5060, Pp3c15_3340
2. dTTP + α-D-glucopyranose 1-phosphate + H+ => dTDP-α-D-glucose + diphosphate (EC 2.7.7.24; DTDPGLUCOSEPP-RXN)
   no enzyme is linked to this step in the database
3. dTDP-α-D-glucose => H2O + dTDP-4-dehydro-6-deoxy-α-D-glucopyranose (EC 4.2.1.46; DTDPGLUCDEHYDRAT-RXN)
   no enzyme is linked to this step in the database
4. dTDP-4-dehydro-6-deoxy-α-D-glucopyranose => dTDP-4-dehydro-β-L-rhamnose (EC 5.1.3.13; DTDPDEHYDRHAMEPIM-RXN)
   enzyme: dTDP-4-dehydrorhamnose 3,5-epimerase, encoded by Pp3c6_15300, Pp3c21_9860, Pp3c5_13210, Pp3c18_15720, Pp3c26_15260, Pp3c3_35670, Pp3c6_15310
5. dTDP-4-dehydro-β-L-rhamnose + NADPH + H+ => dTDP-β-L-rhamnose + NADP+ (EC 1.1.1.133; DTDPDEHYRHAMREDUCT-RXN)
   no enzyme is linked to this step in the database

Genes (12): Pp3c20_2120, Pp3c25_10350, Pp3c16_20760, Pp3c9_5060, Pp3c15_3340, Pp3c6_15300, Pp3c21_9860, Pp3c5_13210, Pp3c18_15720, Pp3c26_15260, Pp3c3_35670, Pp3c6_15310

Identifier: DTDPRHAMSYN-PWY
Pathway class: dTDP-sugar Biosynthesis
Evidence in the reference record: experimental

Summary (from the reference record of this pathway):
β-L-rhamnopyranose is a deoxysugar that functions as a building block of the glycan component of the lipopolysaccharide present in ECA, the enterobacterial common antigen, and of the O-antigens of many bacterial species [PMID 11114506, 14670712]. L-rhamnose is also a component of the plant cell wall pectic polysaccharides rhamnogalacturonan type I and rhamnogalacturonan type II and is present in diverse plant secondary metabolites including anthocyanins, flavonoids and triterpenoids. L-rhamnose has also been observed in archaebacteria. For example, it is the terminal saccharide of the tetrasaccharide attached to the surface (S)-layer glycoprotein Asn-498 of the halophilic archaeon Haloferax volcanii [PMID 22029420, 24194539, 24831810]. Some bacteria such as the actinomycete Saccharopolyspora spinosa also utilize β-L-rhamnopyranose as a component of secondary metabolites (see spinosyn A biosynthesis for an example) [PMID 11544225] [PMID 19126547]. Like most deoxysugars, β-L-rhamnopyranose is synthesized in the activated form of a nucleotide sugar - dTDP-β-L-rhamnose. However, at least in some plants, such as mung bean (Vigna radiata), both dTDP-β-L-rhamnose and UDP-β-L-rhamnose act as sugar donors for the rhamnosylation of flavonoids [PMID 13864832]. Biosynthesis starts with α-D-glucopyranose 1-phosphate, which is activated by dTTP and converted to dTDP-4-dehydro-6-deoxy-α-D-glucopyranose in two steps. The first enzyme of the pathway, RmlA (RfbA) (EC 2.7.7.24), catalyzes the transfer of a thymidylmonophosphate nucleotide to α-D-glucopyranose 1-phosphate [PMID 11053865]. The second enzyme, RmlB (EC 4.2.1.46), catalyzes the oxidation of the C4 hydroxyl group of the sugar, followed by dehydration [PMID 10666612, 11243820]. These two steps are common in the synthesis of many modified sugars used for O-antigen synthesis (see superpathway of dTDP-glucose-derived O-antigen building blocks biosynthesis). dTDP-4-dehydro-6-deoxy-α-D-glucopyranose is then converted to dTDP-4-dehydro-β-L-rhamnose by the action of RmlC (EC 5.1.3.13) [PMID 10089454, 10802738]. In most organisms this enzyme only participates in β-L-rhamnopyranose production, although in some streptomyces species it also participates in synthesis of dTDP-4-O-demethyl-β-L-noviose (see dTDP-4-O-demethyl-β-L-noviose biosynthesis) [PMID 15752721]. The final enzyme of this pathway, EC 1.1.1.133, dTDP-4-dehydrorhamnose reductase, reduces the carbon at the 4th position, resulting in β-L-rhamnopyranose [PMID 10666586]. The pathway is ubiquitous and highly conserved in both Gram-positive and Gram-negative bacteria. It is also found in plants, fungi, and lower eukaryotes [PMID 27009306]. The last two enzymatic activities (epimerase and reductase) are performed in plants by one bifunctional enzyme, NRS/ER [PMID 15020741].
